MapMan bin: Cell cycle organisation > cytokinesis > phragmoplast disassembly > NACK-PQR signalling pathway > MAP-kinase (NRK/MPK)
Species: Eucalyptus grandis
Database: MapMan bin assignment (PLAZA 5.0)
Identifier: 13.4.4.1.4
Parent bin: Cell cycle organisation > cytokinesis > phragmoplast disassembly > NACK-PQR signalling pathway

Genes assigned to this bin (5):
- LOC104421700 (mitogen-activated protein kinase 3)
- LOC104443414 (mitogen-activated protein kinase homolog MMK2)
- LOC104443843 (mitogen-activated protein kinase homolog MMK2)
- LOC104453294 (mitogen-activated protein kinase homolog MMK1)
- LOC104423871 (mitogen-activated protein kinase homolog NTF6)
